Organism: Rattus norvegicus (translated from human by orthology)
Evidence: text mining, prediction, high-throughput screens or automatic expansion of pathway diagrams; not curated as such by hand

Text-mined or predicted regulation:
1. A6KB14 induces transcription of [this gene product] [ExTRI, GEREDB; PMID 15591538, 15841209, 21514273]
2. En1 represses transcription of [this gene product] [GEREDB; PMID 12455631, 9199358]
3. Lmx1b induces transcription of [this gene product] [ExTRI; PMID 22417325]
4. Transcription factors without a cited paper, each regulates transcription of [this gene product]: A0A8I5ZMQ8 [ENCODE-distal, ENCODE-proximal, PAZAR, DoRothEA confidence D]; A6IHU9, E2f4, Ets1, Fos, Mitf, Tal1, Tfap2c, Tp53 [PAZAR, DoRothEA confidence D]; Ebf1, Ep300, Max, Nfkb1, Pax5, Spi1, Tcf12 [ENCODE-distal]; Egr1 [HOCOMOCO, PAZAR, DoRothEA confidence C]; Nrif1, Snai2, Tp63 [ReMap, DoRothEA confidence D]; Zfp263 [PAZAR, ReMap, DoRothEA confidence B]

Target: A6IB96
Identifier: A6IB96